EMBL GEMs Hyunsoonleella jejuensis DSM 21035: Inorganic Ion Transport and Metabolism
Organism: Hyunsoonleella jejuensis DSM 21035
24 reactions and 15 genes.
The model file names no subsystems; reactions are grouped by the subsystem or pathway that their identifiers have in BiGG, VMH, KEGG or MetaCyc, so a group may be only a fragment of its pathway.

1. Arsenate reductase, EC 1.20.4.1
   Arsenate + 2 Reduced glutathione -> Arsenite + Oxidized glutathione + H2O  (cytosol)
   Genes: WP_092578591.1

2. Calcium / sodium antiporter (1:1)
   Calcium [cytosol] + Sodium [periplasm] <-> Sodium [cytosol] + Calcium [periplasm]
   Genes: WP_092580196.1

3. Chloride transport out via proton antiport (2:1) (periplasm)
   H+ [cytosol] + 2 Chloride [periplasm] -> 2 Chloride [cytosol] + H+ [periplasm]
   Genes: WP_092574071.1

4. Cobalt (Co+2) ABC transporter (periplasm)
   ATP [cytosol] + Co2+ [cytosol] + H2O [cytosol] -> ADP [cytosol] + H+ [cytosol] + Phosphate [cytosol] + Co2+ [periplasm]
   Genes: WP_092577983.1

5. Cobalt (Co+2) transport out via proton antiport (periplasm)
   Co2+ [cytosol] + H+ [periplasm] -> H+ [cytosol] + Co2+ [periplasm]
   Genes: WP_092578404.1

6. Enterochelin Esterase, EC 3.1.1
   Enterochelin + 3 H2O -> 3 2,3-dihydroxybenzoylserine + 3 H+  (cytosol)

7. Iron (II) transport via ABC system (periplasm)
   ATP [cytosol] + H2O [cytosol] + Fe2+ [periplasm] -> ADP [cytosol] + Fe2+ [cytosol] + H+ [cytosol] + Phosphate [cytosol]
   Genes: WP_092579322.1 or WP_092580840.1

8. Magnesium (Mg+2) ABC transporter (ubtake, periplasm), EC 3.6.3.2
   ATP [cytosol] + H2O [cytosol] + Magnesium [periplasm] -> ADP [cytosol] + H+ [cytosol] + Magnesium [cytosol] + Phosphate [cytosol]
   Genes: WP_092577625.1

9. Manganese (Mn+2) transport out via proton antiport (periplasm)
   Mn2+ [cytosol] + H+ [periplasm] -> H+ [cytosol] + Mn2+ [periplasm]
   Genes: WP_092578404.1

10. Sodium transport out via proton antiport (cytoplasm to periplasm)
   Sodium [cytosol] + H+ [periplasm] -> H+ [cytosol] + Sodium [periplasm]
   Genes: WP_092575059.1 or WP_092580334.1

11. Ammonia reversible transport (periplasm)
   Ammonium [periplasm] <-> Ammonium [cytosol]
   Genes: none (spontaneous)

12. Nickle (Ni+2) transport out via proton antiport (periplasm)
   Nickel [cytosol] + H+ [periplasm] -> H+ [cytosol] + Nickel [periplasm]
   Genes: WP_092578404.1

13. Salmochelin S4 Fe III transport via ABC system periplasm
   ATP [cytosol] + H2O [cytosol] + Salmochelin-S4-Fe-III [periplasm] -> ADP [cytosol] + H+ [cytosol] + Phosphate [cytosol] + Salmochelin-S4-Fe-III [cytosol]

14. Salmochelin S4 Fe III reduction Fe III unloading
   Reduced riboflavin + 2 Salmochelin-S4-Fe-III -> 2 Fe2+ + 2 H+ + Riboflavin + 2 Salmochelin-S4  (cytosol)

15. Salmochelin S4 transport secretion periplasm
   H+ [periplasm] + Salmochelin-S4 [periplasm] -> H+ [cytosol] + Salmochelin-S4 [extracellular space]

16. Sulfate transport in via proton symport (periplasm to cytoplasm)
   H+ [periplasm] + Sulfate [periplasm] -> H+ [cytosol] + Sulfate [cytosol]

17. Zinc (Zn+2) ABC transporter, efflux (periplasm), EC 3.6.3.5
   ATP [cytosol] + H2O [cytosol] + Zinc [cytosol] -> ADP [cytosol] + H+ [cytosol] + Phosphate [cytosol] + Zinc [periplasm]
   Genes: WP_092580636.1

18. Zinc (Zn+2) transport out via proton antiport (periplasm)
   Zinc [cytosol] + H+ [periplasm] -> H+ [cytosol] + Zinc [periplasm]
   Genes: WP_092578404.1

19. Cadmium (Cd+2) transport out via proton antiport (periplasm)
   Cadmium [cytosol] + H+ [periplasm] -> H+ [cytosol] + Cadmium [periplasm]
   Genes: WP_092578404.1

20. Cadmium (+2) transport in via permease (no H+)
   Cadmium [periplasm] -> Cadmium [cytosol]

21. Copper (Cu+2) ABC transporter (periplasm), EC 3.6.3.4
   ATP [cytosol] + Cu2+ [cytosol] + H2O [cytosol] -> ADP [cytosol] + H+ [cytosol] + Phosphate [cytosol] + Cu2+ [periplasm]
   Genes: WP_092575400.1

22. Copper transport in via permease (no H+)
   Cu2+ [periplasm] -> Cu2+ [cytosol]

23. Potassium transport in via proton symport (periplasm)
   H+ [periplasm] + Potassium [periplasm] -> H+ [cytosol] + Potassium [cytosol]
   Genes: WP_092576496.1 or WP_092577100.1 or (WP_092576496.1 and WP_092576499.1)

24. Potassium transport out via proton antiport (periplasm)
   Potassium [cytosol] + H+ [periplasm] -> H+ [cytosol] + Potassium [periplasm]
   Genes: WP_092580334.1

Genes: WP_092578591.1, WP_092580196.1, WP_092578404.1, WP_092574071.1, WP_092577983.1, WP_092575400.1, WP_092579322.1, WP_092580840.1, WP_092576496.1, WP_092577100.1, WP_092576499.1, WP_092580334.1, WP_092577625.1, WP_092575059.1, WP_092580636.1